Transport, extracellular in Rhodococcus triatomae DSM 44892
Subsystem of EMBL GEMs Rhodococcus triatomae DSM 44892, a genome-scale metabolic model of Rhodococcus triatomae DSM 44892. It holds 24 reactions and 21 genes.
The model file names no subsystems; reactions are grouped by the subsystem or pathway that their identifiers have in BiGG, VMH, KEGG or MetaCyc, so a group may be only a fragment of its pathway.

1. 4 aminobutyrate reversible transport in via proton symport
   4-Aminobutanoate [extracellular space] + H+ [extracellular space] ⇌ 4-Aminobutanoate [cytosol] + H+ [cytosol]
   Genes: WP_072736735.1

2. Acetaldehyde reversible transport
   Acetaldehyde [extracellular space] ⇌ Acetaldehyde [cytosol]
   Genes: none (spontaneous)

3. L alanine reversible transport via proton symport
   L-Alanine [extracellular space] + H+ [extracellular space] ⇌ L-Alanine [cytosol] + H+ [cytosol]
   Genes: WP_072736011.1 or WP_072737031.1 or WP_072737976.1

4. L arganine reversible transport via proton symport
   L-Arginine [extracellular space] + H+ [extracellular space] → L-Arginine [cytosol] + H+ [cytosol]
   Genes: WP_083342935.1

5. Benzoate transport (diffusion)
   Benzoate [extracellular space] ⇌ Benzoate [cytosol]
   Genes: none (spontaneous)

6. Choline transport via proton symport
   Choline [extracellular space] + H+ [extracellular space] ⇌ Choline [cytosol] + H+ [cytosol]
   Genes: WP_083343196.1

7. CO2 transporter via diffusion
   CO2 [extracellular space] ⇌ CO2 [cytosol]
   Genes: none (spontaneous)

8. D lactate transport via proton symport
   H+ [extracellular space] + D-Lactate [extracellular space] ⇌ H+ [cytosol] + D-Lactate [cytosol]

9. D-glucose transport in via proton symport
   D-Glucose [extracellular space] + H+ [extracellular space] → D-Glucose [cytosol] + H+ [cytosol]
   Genes: WP_072736659.1

10. Glycine reversible transport via proton symport
   Glycine [extracellular space] + H+ [extracellular space] ⇌ Glycine [cytosol] + H+ [cytosol]
   Genes: WP_072736011.1

11. Guanine reversible transport via proton symport
   Guanine [extracellular space] + H+ [extracellular space] → Guanine [cytosol] + H+ [cytosol]
   Genes: WP_072736061.1

12. H2O transport via diffusion
   H2O [extracellular space] ⇌ H2O [cytosol]
   Genes: WP_072737616.1 (can also be spontaneous)

13. H2St
   Hydrogen sulfide [extracellular space] ⇌ Hydrogen sulfide [cytosol]
   Genes: none (spontaneous)

14. Hypoxanthine reversible transport via proton symport
   H+ [extracellular space] + Hypoxanthine [extracellular space] → H+ [cytosol] + Hypoxanthine [cytosol]
   Genes: WP_072736061.1

15. Potassium reversible transport  via proton symport
   H+ [extracellular space] + Potassium [extracellular space] → H+ [cytosol] + Potassium [cytosol]
   Genes: WP_072738935.1

16. Sodium proton antiporter  HNA is 11
   Sodium [cytosol] + H+ [extracellular space] → H+ [cytosol] + Sodium [extracellular space]
   Genes: WP_072736029.1 or WP_072736823.1 or WP_072737307.1 or WP_072739004.1 or WP_072739005.1 or WP_072739043.1 or WP_074700636.1

17. Ammonia reversible transport
   Ammonium [extracellular space] ⇌ Ammonium [cytosol]
   Genes: WP_072739687.1 (can also be spontaneous)

18. NO transport (diffusion)
   Nitric oxide [extracellular space] ⇌ Nitric oxide [cytosol]

19. O2 transport  diffusion
   O2 [extracellular space] ⇌ O2 [cytosol]
   Genes: none (spontaneous)

20. Pantothenate reversible transport via proton symport
   H+ [extracellular space] + (R)-Pantothenate [extracellular space] ⇌ H+ [cytosol] + (R)-Pantothenate [cytosol]
   Genes: WP_074700593.1

21. Pantothenate sodium symporter
   Sodium [extracellular space] + (R)-Pantothenate [extracellular space] ⇌ Sodium [cytosol] + (R)-Pantothenate [cytosol]
   Genes: WP_072736821.1

22. Putrescine transport in via proton symport, reversible
   H+ [extracellular space] + Putrescine [extracellular space] → H+ [cytosol] + Putrescine [cytosol]

23. Spermidine transport out via proton antiport
   Spermidine [cytosol] + H+ [extracellular space] → H+ [cytosol] + Spermidine [extracellular space]
   Genes: WP_072736661.1

24. Thiamine transport in via proton symport
   H+ [extracellular space] + Thiamin [extracellular space] → H+ [cytosol] + Thiamin [cytosol]

Genes: WP_072736735.1, WP_072736011.1, WP_072737031.1, WP_072737976.1, WP_083342935.1, WP_083343196.1, WP_072736659.1, WP_072736061.1, WP_072737616.1, WP_072738935.1, WP_072736029.1, WP_072736823.1, WP_072737307.1, WP_072739004.1, WP_072739005.1, WP_072739043.1, WP_074700636.1, WP_072739687.1, WP_074700593.1, WP_072736821.1, WP_072736661.1